EMBL GEMs Pseudomonas formosensis JCM 18415: Aromatic Compounds Degradation, B Ketoadipate pathway
Organism: Pseudomonas formosensis JCM 18415
11 reactions and 13 genes.
The model file names no subsystems; reactions are grouped by the subsystem or pathway that their identifiers have in BiGG, VMH, KEGG or MetaCyc, so a group may be only a fragment of its pathway.

1. 4 hydroxybenzoate NADPHoxygen oxidoreductase  3 hydroxylating (4HBHYOX), EC 1.14.13.33
   4-Hydroxybenzoate + H+ + NADPH + O2 => H2O + NADP+ + 3,4-Dihydroxybenzoate  (cytosol)
   Genes: WP_090538732.1

2. Protocatechuate 3 4 dioxygenase (PCADYOX), EC 1.13.11.3
   O2 + 3,4-Dihydroxybenzoate => 2 H+ + Cis,cis-Butadiene-1,2,4-tricarboxylate  (cytosol)
   Genes: WP_090538728.1 and WP_090538729.1

3. MUCCY kt (MUCCY_kt), EC 5.5.1.2
   H+ + Cis,cis-Butadiene-1,2,4-tricarboxylate => 4-Carboxymuconolactone  (cytosol)
   Genes: WP_090538727.1

4. 4CMLCL kt (4CMLCL_kt), EC 4.1.1.44
   H+ + 4-Carboxymuconolactone => CO2 + 5-Oxo-4,5-dihydrofuran-2-acetate  (cytosol)
   Genes: WP_090538726.1

5. Mucolactone isomerase (MUCLI), EC 5.3.3.4
   Mucolactone <=> 5-Oxo-4,5-dihydrofuran-2-acetate  (cytosol)
   Genes: WP_090538777.1

6. 3-oxoadipate enol-lactone hydrolase (OXOAEL), EC 3.1.1.24
   H2O + 5-Oxo-4,5-dihydrofuran-2-acetate => H+ + 3-Oxoadipate  (cytosol)
   Genes: WP_090538780.1

7. 3-oxoadipate CoA-transferase (3OADPCOAT), EC 2.8.3.6
   Succinyl-CoA + 3-Oxoadipate => 3-Oxoadipyl-CoA + Succinate  (cytosol)

8. Benzoate 1,2-dioxygenase (BZ12DOX), EC 1.14.12.10
   H+ + NADH + O2 + Benzoate => NAD+ + Cis-1,2-Dihydroxycyclohexa-3,5-diene-1-carboxylate  (cytosol)
   Genes: (WP_090538773.1 and WP_090538774.1) or (WP_090538773.1 and WP_090538774.1 and WP_090538775.1)

9. 1,2-dihydrodihydroxybenzoate dehydrogenase (BZDIOLDH), EC 1.3.1.25
   NAD+ + Cis-1,2-Dihydroxycyclohexa-3,5-diene-1-carboxylate => CO2 + NADH + Catechol  (cytosol)
   Genes: WP_090538772.1

10. Catechol 1,2-dioxygenase; (CATDOX), EC 1.13.11.1
   O2 + Catechol => 2 H+ + Cis,cis-Muconate  (cytosol)
   Genes: WP_090538776.1

11. Muconate cycloisomerase (MUCCYCI), EC 5.5.1.1
   H+ + Cis,cis-Muconate <=> Mucolactone  (cytosol)
   Genes: WP_090538778.1